Purine nucleoside salvage in Thermoanaerobacter siderophilus SR4

Class: Purine metabolism. Proteins placed by automatic annotation (unreviewed entries).

Member: purine-nucleoside phosphorylase (EC 2.4.2.1). Genes: ThesiDRAFT1_2107 (I9KVP7)
  a purine D-ribonucleoside + phosphate = a purine nucleobase + alpha-D-ribose 1-phosphate [RHEA:19805]
